A KEGG organism pathway
Organism: Mesobacillus subterraneus (Prokaryotes > Bacteria > Bacilli > Mesobacillus)
Genes are placed on KEGG's reference pathway by orthology. The organism may not use every step.

Interactions and regulation (reference wiring, genes placed by orthology):
Key: -> activation, -| inhibition, => induced expression, =| repressed expression, --- binding, -+- dissociation, ..> indirect effect, -/- lost interaction, ... state change.
LC048_11965 [luxS] is linked to R-THMF (relation type not given)
comX is linked to LC048_19455 [comP] via ComX pheromone
LC048_19455 [comP] -> LC048_19450 [comA] (phosphorylation)
LC048_23925 [spo0F] -> spo0A (phosphorylation)
LC048_04470 [spo0B] -> spo0A (phosphorylation)

Genes:
LC048_11965: S-ribosylhomocysteine lyase [K07173; EC 4.4.1.21]
hfq (LC048_12365): RNA chaperone Hfq [K03666]
trpE (LC048_07875): anthranilate synthase component I [K01657; EC 4.1.3.27]
LC048_07880: aminodeoxychorismate/anthranilate synthase component II [K01658; EC 4.1.3.27]
LC048_15615: substrate-binding domain-containing protein [K01999]
LC048_09825: branched-chain amino acid ABC transporter permease [K01997]
LC048_15600: branched-chain amino acid ABC transporter permease [K01997]
LC048_15595: branched-chain amino acid ABC transporter permease [K01998]
LC048_15610: ABC transporter ATP-binding protein [K01995]
LC048_04025: long-chain-fatty-acid--CoA ligase [K01897; EC 6.2.1.3]
LC048_09940: long-chain fatty acid--CoA ligase [K01897; EC 6.2.1.3]
LC048_15710: fatty acid--CoA ligase family protein [K01897; EC 6.2.1.3]
LC048_10470: Crp/Fnr family transcriptional regulator [K10914]
ribD (LC048_02370): bifunctional diaminohydroxyphosphoribosylaminopyrimidine deaminase/5-amino-6-(5-phosphoribosylamino)uracil reductase RibD [K11752; EC 3.5.4.26, 1.1.1.193]
LC048_11300: DMT family transporter [K09936]
LC048_15095: peptide ABC transporter substrate-binding protein [K15580]
LC048_15090: ABC transporter permease [K15581]
LC048_15085: ABC transporter permease [K15582]
LC048_15080: ABC transporter ATP-binding protein [K15583]
LC048_15075: ATP-binding cassette domain-containing protein [K10823]
LC048_15135: ABC transporter substrate-binding protein [K02035]
LC048_15165: peptide-binding protein [K02035]
LC048_00845: ABC transporter permease subunit [K02033]
LC048_14675: ABC transporter permease subunit [K02033]
LC048_15130: ABC transporter permease [K02033]
LC048_15160: ABC transporter permease [K02033]
LC048_21595: ABC transporter permease [K02033]
LC048_00850: peptide ABC transporter permease [K02034]
LC048_15125: ABC transporter permease [K02034]
LC048_15155: ABC transporter permease [K02034]
LC048_16680: ABC transporter permease [K02034]
LC048_21180: ABC transporter permease subunit [K02034]
LC048_21590: ABC transporter permease subunit [K02034]
LC048_15145: ABC transporter ATP-binding protein [K02031]
LC048_15175: ABC transporter ATP-binding protein [K02031]
LC048_09335: ATP-binding cassette domain-containing protein [K02032]
LC048_15140: dipeptide ABC transporter ATP-binding protein [K02032]
LC048_16695: dipeptide ABC transporter ATP-binding protein [K02032]
LC048_21580: dipeptide/oligopeptide/nickel ABC transporter ATP-binding protein [K02032]
spoIIIJ (LC048_23055): YidC family membrane integrase SpoIIIJ [K03217]
comX (LC048_19460): competence pheromone ComX [K02253]
LC048_19465: polyprenyl synthetase family protein [K02251]
LC048_19455: histidine kinase [K07680; EC 2.7.13.3]
LC048_19450: response regulator transcription factor [K07691]
LC048_15665: competence protein ComK [K02250]
LC048_24825: competence protein ComK [K02250]
secDF (LC048_04595): protein translocase subunit SecDF [K12257]
secE (LC048_22375): preprotein translocase subunit SecE [K03073]
secG (LC048_01135): preprotein translocase subunit SecG [K03075]
secY (LC048_22195): preprotein translocase subunit SecY [K03076]
yajC (LC048_04570): preprotein translocase subunit YajC [K03210]
ftsY (LC048_13050): signal recognition particle-docking protein FtsY [K03110]
LC048_00470: response regulator transcription factor [K07692]
LC048_23925: response regulator [K02490]
LC048_04470: Spo0B C-terminal domain-containing protein [K06375; EC 2.7.-.-]
spo0A (LC048_05685): sporulation transcription factor Spo0A [K07699]

The pathway described above: Quorum sensing - Mesobacillus subterraneus
KEGG pathway msut02024
Class: Cellular Processes > Cellular community - prokaryotes
